Efferocytosis - Seohaeicola sp. tig00000074
KEGG pathway seoh04148
Organism: Seohaeicola sp. tig00000074 (Prokaryotes > Bacteria > Alphaproteobacteria > Seohaeicola)
Projected from a reference pathway through KEGG orthologs, so not all of it need apply to this organism.
Only part of this genome's gene assignments is listed here.
Class: Cellular Processes > Transport and catabolism

Genes:
  petA (ACMUJL_11490): ubiquinol-cytochrome c reductase iron-sulfur subunit [K00411; EC 7.1.1.8]
  rocF (ACMUJL_02320): arginase [K01476; EC 3.5.3.1]
  ACMUJL_09250: type III PLP-dependent enzyme [K01581; EC 4.1.1.17]
